# LOC107411450 targets

Organism: Ziziphus jujuba
Source: PlantRegMap
Method: promoter scan with the factor's binding motif, no further support

Genes with the motif in their promoter (144):
LOC107403666, LOC107403667, LOC107404006, LOC107404130, LOC107404345, LOC107404975, LOC107405140, LOC107405624, LOC107405723, LOC107405728, LOC107405787, LOC107406075, LOC107406191, LOC107406500, LOC107406595, LOC107407005, LOC107407025, LOC107407109, LOC107407258, LOC107407562, LOC107407613, LOC107407622, LOC107407681, LOC107407903, LOC107407971,
LOC107408095, LOC107408098, LOC107408170, LOC107408269, LOC107408627, LOC107408719, LOC107408932, LOC107408978, LOC107409053, LOC107409563, LOC107410721, LOC107410988, LOC107411068, LOC107411186, LOC107411411, LOC107411462, LOC107412821, LOC107413242, LOC107413739, LOC107413903, LOC107414179, LOC107414477, LOC107414681, LOC107414709, LOC107415081,
LOC107415387, LOC107415654, LOC107415740, LOC107415746, LOC107415757, LOC107415772, LOC107416068, LOC107416567, LOC107417133, LOC107417247, LOC107417431, LOC107417733, LOC107417740, LOC107417793, LOC107417908, LOC107417973, LOC107418848, LOC107418849, LOC107418904, LOC107418981, LOC107418988, LOC107419031, LOC107419748, LOC107420201, LOC107420373,
LOC107420376, LOC107420564, LOC107420631, LOC107420710, LOC107420759, LOC107420904, LOC107421086, LOC107421116, LOC107421295, LOC107421370, LOC107421806, LOC107421881, LOC107421923, LOC107422070, LOC107422271, LOC107422769, LOC107423063, LOC107423111, LOC107423246, LOC107423350, LOC107423490, LOC107424358, LOC107424421, LOC107425669, LOC107426401,
LOC107426611, LOC107426624, LOC107427410, LOC107427499, LOC107427626, LOC107427650, LOC107428272, LOC107428287, LOC107428300, LOC107428600, LOC107428625, LOC107428732, LOC107429774, LOC107430563, LOC107430747, LOC107430783, LOC107430792, LOC107431038, LOC107431041, LOC107431078, LOC107431353, LOC107431413, LOC107431624, LOC107431626, LOC107431809,
LOC107431874, LOC107431953, LOC107432006, LOC107432129, LOC107432181, LOC107432298, LOC107432715, LOC107433049, LOC107433191, LOC107433580, LOC107434460, LOC107434470, LOC107434696, LOC107435290, LOC107435678, LOC107435725, LOC107435964, TRNAE-CUC, TRNAK-UUU
